Oxalate degradation in Streptomyces malaysiensis

Class: Metabolic intermediate degradation. Proteins placed by automatic annotation (unreviewed entries).

Sub-pathway: CO(2) and formate from oxalate
Step 1 of 2: formyl-CoA transferase (EC 2.8.3.16). Genes: frc (SMF913_27410, A0A2J7YV84)
  formyl-CoA + oxalate = oxalyl-CoA + formate [RHEA:16545]
